Oxidative phosphorylation in Saccharopolyspora hordei

Class: Energy metabolism. Proteins placed by automatic annotation (unreviewed entries).

Member: cytochrome-c oxidase (EC 7.1.1.9). Genes: HNR68_000965 (A0A853ADX7), HNR68_004614 (A0A853ATK1), HNR68_004950 (A0A853AUJ0)
  4 Fe(II)-[cytochrome c] + O2 + 8 H(+)(in) = 4 Fe(III)-[cytochrome c] + 2 H2O + 4 H(+)(out) [RHEA:11436]
